# Protein biosynthesis > ribosome biogenesis > large ribosomal subunit (LSU) > LSU processome > 60S ribosomal subunit cytoplasmic maturation > maturation factor (NSA2)

Organism: Sequoiadendron giganteum
Source: MapMan bin assignment (PLAZA 5.0)

Genes assigned to this bin (1):
- SEGI_04875

Identifier: 17.1.2.2.3.3
Parent bin: Protein biosynthesis > ribosome biogenesis > large ribosomal subunit (LSU) > LSU processome > 60S ribosomal subunit cytoplasmic maturation
